MapMan bin: RNA biosynthesis > RNA polymerase II-dependent transcription > transcription termination
Species: Oryza sativa ssp. japonica
Database: MapMan bin assignment (PLAZA 5.0)
Identifier: 15.3.6
Parent bin: RNA biosynthesis > RNA polymerase II-dependent transcription
Child terms with annotated genes: RNA biosynthesis > RNA polymerase II-dependent transcription > transcription termination > R-loop removal (8)

RNA biosynthesis > RNA polymerase II-dependent transcription > transcription termination > R-loop removal (8):
LOC4327120, LOC4328657, LOC4331846, LOC4341459, LOC4347482, LOC4348807, LOC4352244, LOC9268720
